A pathway in Equus caballus.

Steps of the pathway (the order is not curated; it follows the arrows of the diagram):
1. Diet => ATROL-ES
2. Diet => 9CBC
3. Diet => 9CDHROL-ES
4. Diet => ATROL
5. Diet => ATBC
6. ATROL-ES <=> ATROL
7. ATROL => ATRA (multistep)
8. ATRA binds (RARA, RARB, RARG)
9. (RARA, RARB, RARG) -> [Vitamin A1-activity] [nucleus]
10. 9CBC => 9CDHBC (PMID 33809241)
11. 9CBC => ATRA
12. 9CBC => ATRAL
13. 9CDHBC => 9CDHROL (Multistep; PMID 33809241)
14. 9CDHBC => ATRA
15. 9CDHBC => ATRAL
16. 9CDHBC => 9CDHRA (Multistep; PMID 33809241)
17. 9CDHROL => 9CDHRA (Multistep; PMID 33809241)
18. 9CDHRA <=> 9CDHRA-ES
19. 9CDHRA binds (RXRA, RXRB, RXRG) (PMID 33809241, 26030625)
20. (RXRA, RXRB, RXRG) -> [Vitamin A5/X-activity] [nucleus]
21. 9CDHROL-ES <=> 9CDHROL
22. ATBC => ATROL (multistep)
23. ATBC => ATRA
24. ATBC => ATRAL

Gene products (6): RXRA, RXRB, RXRG, RARA, RARB, RARG

Small molecules: ATBC, 9CDHROL-ES, 9CDHROL, 9CBC, 9CDHBC, 9CDHRA, 9CDHRA-ES, ATRA, ATRAL, ATROL, ATROL-ES

Pathway name: Vitamin A1 and A5/X pathways
Organism: Equus caballus. WikiPathways WP5397.
This pathway was inferred from Homo sapiens pathway WP5397.gpml (WP5397_r135005) with a 100.0% conversion rate.
Classified as: vitamin A and metabolites signaling pathway; metabolic pathway of cofactors, vitamins, nutrients; retinol metabolic pathway

Vitamin A5/X pathway which shows how our food results in precursors from which Vitamin A5/X (9CBC, 9CDHBC, 9CDHROL-ES and 9CDKHROL) is metabolized which is converted into Vitamin A5/X acid (9CDHRA) which binds to RXR.

Linked pathways: See also: Vitamin A and carotenoid metabolism; Vitamin A5/X-activity; Vitamin A1-activity
Diagram labels: Vitamin A5/Xs; Vitamin A1
Notes on components:
- ATBC: provitamin A1
- 9CDHRA: vitamin A5/X acid
- 9CDHRA: Both R and S forms bind, but R better. The R stereoisomer is patented
- ATRA: vitamin A1 acid
- ATRAL: vitamin A1 aldehyde
Literature for components:
- 9CDHROL-ES: PMID 33809241
- 9CDHRA: PMID 26030625
References:
- Rühl R et al. (2015) 9-cis-13,14-Dihydroretinoic Acid Is an Endogenous Retinoid Acting as RXR Ligand in Mice. PLoS Genet. PMID 26030625
- Krężel W et al. (2021) Vitamin A5/X, a New Food to Lipid Hormone Concept for a Nutritional Ligand to Control RXR-Mediated Signaling. Nutrients. PMID 33809241
- de Lera, A.R. et al. (2016) An Endogenous Mammalian Retinoid X Receptor Ligand, At Last! ChemMedChem. DOI 10.1002/cmdc.201600105